Ubiquinone biosynthesis in Vreelandella maris

Class: Cofactor biosynthesis. Proteins placed by automatic annotation (unreviewed entries).

Member: chorismate lyase (EC 4.1.3.40). Genes: ubiC (HUO07_07015, A0A7Y6V8G8)
  chorismate = 4-hydroxybenzoate + pyruvate [RHEA:16505]
Member: 4-hydroxybenzoate polyprenyltransferase (EC 2.5.1.39). Genes: ubiA (HUO07_07020, A0A7Y6V8X8)
  all-trans-octaprenyl diphosphate + 4-hydroxybenzoate = 4-hydroxy-3-(all-trans-octaprenyl)benzoate + diphosphate [RHEA:27782]
Member: 2-methoxy-6-polyprenyl-1,4-benzoquinol methylase (EC 2.1.1.201); demethylmenaquinone methyltransferase (EC 2.1.1.163). Genes: ubiE (HUO07_02990, A0A7Y6V7E1)
  a 2-methoxy-6-(all-trans-polyprenyl)benzene-1,4-diol + S-adenosyl-L-methionine = a 5-methoxy-2-methyl-3-(all-trans-polyprenyl)benzene-1,4-diol + S-adenosyl-L-homocysteine + H(+) [RHEA:28286]
  a 2-demethylmenaquinol + S-adenosyl-L-methionine = a menaquinol + S-adenosyl-L-homocysteine + H(+) [RHEA:42640]
Member: 4-hydroxy-3-polyprenylbenzoate decarboxylase (EC 4.1.1.98). Genes: ubiD (HUO07_04410, A0A7Y6RAL7)
  a 4-hydroxy-3-(all-trans-polyprenyl)benzoate + H(+) = a 2-(all-trans-polyprenyl)phenol + CO2 [RHEA:41680]
Member: 3-demethylubiquinol 3-O-methyltransferase (EC 2.1.1.64); 2-polyprenyl-6-hydroxyphenol methylase (EC 2.1.1.222). Genes: ubiG (HUO07_01730, A0A7Y6R9M5)
  a 3-demethylubiquinol + S-adenosyl-L-methionine = a ubiquinol + S-adenosyl-L-homocysteine + H(+) [RHEA:44380]
  a 3-(all-trans-polyprenyl)benzene-1,2-diol + S-adenosyl-L-methionine = a 2-methoxy-6-(all-trans-polyprenyl)phenol + S-adenosyl-L-homocysteine + H(+) [RHEA:31411]
Member: 3-demethoxyubiquinol 3-hydroxylase (EC 1.14.99.60). Genes: coq7 (HUO07_01315, A0A7Y6R9G8)
  a 5-methoxy-2-methyl-3-(all-trans-polyprenyl)benzene-1,4-diol + AH2 + O2 = a 3-demethylubiquinol + A + H2O [RHEA:50908]
Other members. Genes: HUO07_08500 (A0A7Y6RCC8), ubiJ (HUO07_02985, A0A7Y6V778), ubiB (HUO07_02980, A0A7Y6V7S7), ubiK (HUO07_07540, A0A7Y6V875), HUO07_06410 (A0A7Y6V8C6), ubiH (HUO07_06415, A0A7Y6V8U4)
